Hydrolases: acting on acid anhydrides (EC 3.6) in the metabolic network rhea_SOYBN of Glycine max (Soybean) (Glycine hispida)

- ADP + H(+) + phosphate <=> ATP + H2O [generic compartment 1]. Genes: ACT-1 or LOC100798052. EC 3.6.4.13, 5.6.2.4, 3.6.4.12, 5.6.2.3
